# Protein translocation > chloroplast > thylakoid membrane Tat translocation system

Organism: Chenopodium quinoa
Source: MapMan bin assignment (PLAZA 5.0)

Protein translocation > chloroplast > thylakoid membrane Tat translocation system > component cpTatC (2):
AUR62037257, LOC110714697

Protein translocation > chloroplast > thylakoid membrane Tat translocation system > component Tha4 (1):
- LOC110737089 (sec-independent protein translocase protein TATA, chloroplastic-like)

Protein translocation > chloroplast > thylakoid membrane Tat translocation system > component HCF106 (2):
LOC110729622 LOC110693838

Identifier: 23.1.6
Parent bin: Protein translocation > chloroplast
Child terms with annotated genes: Protein translocation > chloroplast > thylakoid membrane Tat translocation system > component cpTatC (2); Protein translocation > chloroplast > thylakoid membrane Tat translocation system > component Tha4 (1); Protein translocation > chloroplast > thylakoid membrane Tat translocation system > component HCF106 (2)
